UMP biosynthesis via de novo pathway in Leptothrix cholodnii SP-6

Class: Pyrimidine metabolism. Proteins placed by automatic annotation (unreviewed entries).

Sub-pathway: (S)-dihydroorotate from bicarbonate
Step 1 of 3: carbamoyl-phosphate synthase (glutamine-hydrolyzing) (EC 6.3.5.5); glutaminase (EC 3.5.1.2). Genes: carA (Lcho_2823, B1XXG8)
  hydrogencarbonate + L-glutamine + 2 ATP + H2O = carbamoyl phosphate + L-glutamate + 2 ADP + phosphate + 2 H(+) [RHEA:18633]
  L-glutamine + H2O = L-glutamate + NH4(+) [RHEA:15889]
Step 1 of 3: carbamoyl-phosphate synthase (glutamine-hydrolyzing) (EC 6.3.5.5); carbamoyl-phosphate synthase (ammonia) (EC 6.3.4.16). Genes: carB (Lcho_2822, B1XXG7)
  hydrogencarbonate + L-glutamine + 2 ATP + H2O = carbamoyl phosphate + L-glutamate + 2 ADP + phosphate + 2 H(+) [RHEA:18633]
  hydrogencarbonate + NH4(+) + 2 ATP = carbamoyl phosphate + 2 ADP + phosphate + 2 H(+) [RHEA:18029]

Sub-pathway: UMP from orotate
Step 1 of 2: orotate phosphoribosyltransferase (EC 2.4.2.10). Genes: pyrE (Lcho_4049, B1XWV2)
  orotidine 5'-phosphate + diphosphate = orotate + 5-phospho-alpha-D-ribose 1-diphosphate [RHEA:10380]
